A KEGG organism pathway
Organism: Momordica charantia (bitter melon) (Eukaryotes > Plants > Eudicots > Cucumber family)
Genes are placed on KEGG's reference pathway by orthology. The organism may not use every step.

Reaction sequence 1
(1) alpha-D-Glucose => alpha-D-Glucose 6-phosphate. ATP + alpha-D-Glucose <=> ADP + alpha-D-Glucose 6-phosphate (R01786, EC 2.7.1.1). Catalysed by hexokinase: HKL3 (111005308), HXK2 (111014538), HXK3 (111019768), 111020661, 111021608, HXK1 (111021872).
(2) alpha-D-Glucose 6-phosphate <=> D-Fructose 6-phosphate (R13199, EC 5.3.1.9). Catalysed by glucose-6-phosphate isomerase: PGI1 (111004742), 111023987.
(3) D-Fructose 6-phosphate => D-Fructose 1,6-bisphosphate. ATP + D-Fructose 6-phosphate <=> ADP + D-Fructose 1,6-bisphosphate (R00756, EC 2.7.1.11). Catalysed by 6-phosphofructokinase 1: PFK2 (111005433), PFK5 (111008358), PFK4 (111011600), 111014520, 111021058, 111021059.
(4) D-Fructose 1,6-bisphosphate <=> Glycerone phosphate + D-Glyceraldehyde 3-phosphate (R01068, EC 4.1.2.13). Catalysed by fructose-bisphosphate aldolase, class I: 111010338, 111013656, 111014312, 111015380, 111020058.
(5) Glycerone phosphate <=> D-Glyceraldehyde 3-phosphate. D-Glyceraldehyde 3-phosphate <=> Glycerone phosphate (R01015, EC 5.3.1.1). Catalysed by triosephosphate isomerase (TIM): TIM (111015469), 111017057, TPI (111017058).
(6) D-Glyceraldehyde 3-phosphate <=> 3-Phospho-D-glyceroyl phosphate. D-Glyceraldehyde 3-phosphate + Orthophosphate + NAD+ <=> 3-Phospho-D-glyceroyl phosphate + NADH + H+ (R01061, EC 1.2.1.12). Catalysed by glyceraldehyde 3-phosphate dehydrogenase (phosphorylating): 111006370, 111008959, 111008960, GAPCP-2 (111016815), 111018002.
(7) 3-Phospho-D-glyceroyl phosphate <=> 3-Phospho-D-glycerate. ATP + 3-Phospho-D-glycerate <=> ADP + 3-Phospho-D-glyceroyl phosphate (R01512, EC 2.7.2.3). Catalysed by phosphoglycerate kinase: 111014298, 111016741, 111018067.
(8) 3-Phospho-D-glycerate <=> 2-Phospho-D-glycerate. 2-Phospho-D-glycerate <=> 3-Phospho-D-glycerate (R01518, EC 5.4.2.11, 5.4.2.12). Catalysed by 2,3-bisphosphoglycerate-dependent phosphoglycerate mutase: 111004782, 111005264; 2,3-bisphosphoglycerate-independent phosphoglycerate mutase: IPGAM2 (111023145); 2,3-bisphosphoglycerate-dependent phosphoglycerate mutase: 111024768.
(9) 2-Phospho-D-glycerate <=> Phosphoenolpyruvate. 2-Phospho-D-glycerate <=> Phosphoenolpyruvate + H2O (R00658, EC 4.2.1.11). Catalysed by enolase 1/2/3: ENO1 (111007005), 111011749, LOS2 (111013597), ENOC (111018976).
(10) Phosphoenolpyruvate => Pyruvate. ATP + Pyruvate <=> ADP + Phosphoenolpyruvate (R00200, EC 2.7.1.40). Catalysed by pyruvate kinase: PKP-ALPHA (111009665), 111009998, PKP-BETA1 (111011509), 111013598, 111013706, 111021251, PKP3 (111023306).

Reaction sequence 2
(1) Oxaloacetate => Phosphoenolpyruvate. ATP + Oxaloacetate <=> ADP + Phosphoenolpyruvate + CO2 (R00341, EC 4.1.1.49). Catalysed by phosphoenolpyruvate carboxykinase (ATP): 111005485, 111008216, 111012464.
(2) Phosphoenolpyruvate <=> 2-Phospho-D-glycerate. Reaction R00658 (ENO1, 111011749, LOS2, ENOC), as in step 9 of reaction sequence 1.
(3) 2-Phospho-D-glycerate <=> 3-Phospho-D-glycerate. Reaction R01518 (111004782, 111005264, IPGAM2, 111024768), as in step 8 of reaction sequence 1.
(4) 3-Phospho-D-glycerate <=> 3-Phospho-D-glyceroyl phosphate. Reaction R01512 (111014298, 111016741, 111018067), as in step 7 of reaction sequence 1.
(5) 3-Phospho-D-glyceroyl phosphate <=> D-Glyceraldehyde 3-phosphate. Reaction R01061 (111006370, 111008959, 111008960, GAPCP-2, 111018002), as in step 6 of reaction sequence 1.
(6) D-Glyceraldehyde 3-phosphate <=> Glycerone phosphate. Reaction R01015 (TIM, 111017057, TPI), as in step 5 of reaction sequence 1.
(7) Glycerone phosphate + D-Glyceraldehyde 3-phosphate <=> D-Fructose 1,6-bisphosphate. Reaction R01068 (111010338, 111013656, 111014312, 111015380, 111020058), as in step 4 of reaction sequence 1.
(8) D-Fructose 1,6-bisphosphate => D-Fructose 6-phosphate. D-Fructose 1,6-bisphosphate + H2O <=> D-Fructose 6-phosphate + Orthophosphate (R00762, EC 3.1.3.11). Catalysed by fructose-1,6-bisphosphatase I: 111008144, 111019410, 111019417, FBP (111021172).

Reaction sequence 3
(1) Pyruvate + Thiamin diphosphate => 2-(alpha-Hydroxyethyl)thiamine diphosphate. Pyruvate + Thiamin diphosphate <=> 2-(alpha-Hydroxyethyl)thiamine diphosphate + CO2 (R00014, EC 1.2.4.1, 4.1.1.1). Catalysed by pyruvate dehydrogenase E1 component subunit alpha: 111019058, 111019280, 111025558; pyruvate dehydrogenase E1 component subunit beta: 111010736, MAB1 (111017478); pyruvate decarboxylase: 111012435, 111013786, 111013814, 111013816, 111013817, 111015108, 111018977.
(2) 2-(alpha-Hydroxyethyl)thiamine diphosphate + Enzyme N6-(lipoyl)lysine <=> [Dihydrolipoyllysine-residue acetyltransferase] S-acetyldihydrolipoyllysine + Thiamin diphosphate (R03270, EC 1.2.4.1). Catalysed by pyruvate dehydrogenase E1 component subunit alpha: 111019058, 111019280, 111025558; pyruvate dehydrogenase E1 component subunit beta: 111010736, MAB1.
(3) [Dihydrolipoyllysine-residue acetyltransferase] S-acetyldihydrolipoyllysine <=> Acetyl-CoA + Enzyme N6-(dihydrolipoyl)lysine. Acetyl-CoA + Enzyme N6-(dihydrolipoyl)lysine <=> CoA + [Dihydrolipoyllysine-residue acetyltransferase] S-acetyldihydrolipoyllysine (R02569, EC 2.3.1.12). Catalysed by pyruvate dehydrogenase E2 component (dihydrolipoyllysine-residue acetyltransferase): LTA3 (111006352), LTA2 (111018660), 111020275, EMB3003 (111024776).
  Alternative to steps 1-3: Pyruvate => Acetyl-CoA. Pyruvate + CoA + NAD+ <=> Acetyl-CoA + CO2 + NADH + H+ (R00209, EC 1.2.1.104). Catalysed by pyruvate dehydrogenase E1 component subunit alpha: 111019058, 111019280, 111025558; pyruvate dehydrogenase E1 component subunit beta: 111010736, MAB1; dihydrolipoyl dehydrogenase: 111009118, 111009711; pyruvate dehydrogenase E2 component (dihydrolipoyllysine-residue acetyltransferase): LTA3, LTA2, 111020275, EMB3003.
(4) Enzyme N6-(dihydrolipoyl)lysine <=> Enzyme N6-(lipoyl)lysine. Enzyme N6-(dihydrolipoyl)lysine + NAD+ <=> Enzyme N6-(lipoyl)lysine + NADH + H+ (R07618, EC 1.8.1.4). Catalysed by dihydrolipoyl dehydrogenase: 111009118, 111009711.

Further reactions
  alpha-D-Glucose <=> beta-D-Glucose (R01602, EC 5.1.3.3). Catalysed by aldose 1-epimerase: 111007306, 111007320, 111025655.
  beta-D-Glucose => beta-D-Glucose 6-phosphate. ATP + beta-D-Glucose <=> ADP + beta-D-Glucose 6-phosphate (R01600, EC 2.7.1.1). Catalysed by hexokinase: HKL3, HXK2, HXK3, 111020661, 111021608, HXK1.
  alpha-D-Glucose 6-phosphate <=> beta-D-Glucose 6-phosphate (R02739, EC 5.1.3.15, 5.3.1.9). Catalysed by glucose-6-phosphate 1-epimerase: 111006978, 111008396, 111008446, 111016413, 111020860; glucose-6-phosphate isomerase: PGI1, 111023987.
  alpha-D-Glucose 6-phosphate <=> beta-D-Fructose 6-phosphate (R02740, EC 5.3.1.9). Catalysed by glucose-6-phosphate isomerase: PGI1, 111023987.
  D-Fructose 6-phosphate <=> D-Fructose 1,6-bisphosphate. Diphosphate + D-Fructose 6-phosphate <=> Orthophosphate + D-Fructose 1,6-bisphosphate (R00764, EC 2.7.1.90). Catalysed by diphosphate-dependent phosphofructokinase: MEE51 (111005648), 111011887, 111012611.
  D-Glyceraldehyde 3-phosphate => 3-Phospho-D-glycerate. D-Glyceraldehyde 3-phosphate + NADP+ + H2O <=> 3-Phospho-D-glycerate + NADPH + H+ (R01058, EC 1.2.1.9). Catalysed by glyceraldehyde-3-phosphate dehydrogenase (NADP+): ALDH11A3 (111013132).
  2,3-Bisphospho-D-glycerate => 2-Phospho-D-glycerate. 2,3-Bisphospho-D-glycerate + H2O <=> 2-Phospho-D-glycerate + Orthophosphate (R09532, EC 3.1.3.80). Catalysed by multiple inositol-polyphosphate phosphatase / 2,3-bisphosphoglycerate 3-phosphatase: 111015966.
  Pyruvate <=> Phosphoenolpyruvate. ATP + Pyruvate + Orthophosphate <=> AMP + Phosphoenolpyruvate + Diphosphate (R00206, EC 2.7.9.1). Catalysed by pyruvate, orthophosphate dikinase: PPDK (111009223).
  Acetate => Acetyl-CoA. ATP + Acetate + CoA <=> AMP + Diphosphate + Acetyl-CoA (R00235, EC 6.2.1.1). Catalysed by acetyl-CoA synthetase: ACS (111016935); acetate/butyrate---CoA ligase: AAE7 (111009333).
  2-(alpha-Hydroxyethyl)thiamine diphosphate => Acetaldehyde. Acetaldehyde + Thiamin diphosphate <=> 2-(alpha-Hydroxyethyl)thiamine diphosphate (R00755, EC 4.1.1.1). Catalysed by pyruvate decarboxylase: 111012435, 111013786, 111013814, 111013816, 111013817, 111015108, 111018977.
  Acetaldehyde <=> Acetate. Acetaldehyde + NAD+ + H2O <=> Acetate + NADH + H+ (R00710, EC 1.2.1.3). Catalysed by aldehyde dehydrogenase (NAD+): ALDH3H1 (111005072), ALDH2B4 (111007279), ALDH3F1 (111008156), 111017407, 111025564; aldehyde dehydrogenase family 7 member A1: ALDH7B4 (111021324).
  (S)-Lactate <=> Pyruvate. (S)-Lactate + NAD+ <=> Pyruvate + NADH + H+ (R00703, EC 1.1.1.27). Catalysed by L-lactate dehydrogenase: 111021951.
  Ethanol <=> Acetaldehyde. Ethanol + NADP+ <=> Acetaldehyde + NADPH + H+ (R00746, EC 1.1.1.2). Catalysed by alcohol dehydrogenase (NADP+): 111013569, 111013741.
  Ethanol <=> Acetaldehyde. Ethanol + NAD+ <=> Acetaldehyde + NADH + H+ (R00754, EC 1.1.1.1). Catalysed by alcohol dehydrogenase: 111009049, 111024893; S-(hydroxymethyl)glutathione dehydrogenase / alcohol dehydrogenase: 111014031, 111014078, 111020255, 111020365, HOT5 (111024194); alcohol dehydrogenase class-P: 111021700, 111021701.
  D-Glucose 1-phosphate <=> alpha-D-Glucose 6-phosphate (R00959, EC 5.4.2.2). Catalysed by phosphoglucomutase: PGM3 (111015614), PGM (111024329).

Compounds on the reference map, across all species
Pyruvate; Acetyl-CoA; D-Glucose; Acetate; Oxaloacetate; Thiamin diphosphate; Phosphoenolpyruvate; Acetaldehyde; D-Fructose 6-phosphate; D-Glucose 1-phosphate; Glycerone phosphate; D-Glyceraldehyde 3-phosphate; (S)-Lactate; 3-Phospho-D-glycerate; beta-D-Glucose; 3-Phospho-D-glyceroyl phosphate; alpha-D-Glucose; D-Fructose 1,6-bisphosphate; Ethanol; 2-Phospho-D-glycerate; alpha-D-Glucose 6-phosphate; 2,3-Bisphospho-D-glycerate; beta-D-Glucose 6-phosphate; Salicin; 2-(alpha-Hydroxyethyl)thiamine diphosphate; Arbutin; Arbutin 6-phosphate; Salicin 6-phosphate; Enzyme N6-(lipoyl)lysine; Enzyme N6-(dihydrolipoyl)lysine; [Dihydrolipoyllysine-residue acetyltransferase] S-acetyldihydrolipoyllysine

The pathway described above: Glycolysis / Gluconeogenesis - Momordica charantia (bitter melon)
KEGG pathway mcha00010
Class: Metabolism > Carbohydrate metabolism

Glycolysis is the process of converting glucose into pyruvate and generating small amounts of ATP (energy) and NADH (reducing power). It is a central pathway that produces important precursor metabolites: six-carbon compounds of glucose-6P and fructose-6P and three-carbon compounds of glycerone-P, glyceraldehyde-3P, glycerate-3P, phosphoenolpyruvate, and pyruvate. Acetyl-CoA, another important precursor metabolite, is produced by oxidative decarboxylation of pyruvate. When the enzyme genes of this pathway are examined in completely sequenced genomes, the reaction steps of three-carbon compounds from glycerone-P to pyruvate form a conserved core module, which is found in almost all organisms and which sometimes contains operon structures in bacterial genomes. Gluconeogenesis is a synthesis pathway of glucose from noncarbohydrate precursors. It is essentially a reversal of glycolysis with minor variations of alternative paths.

Modules complete in this genome
  Glycolysis, core module involving three-carbon compounds (M00002)
  Gluconeogenesis, oxaloacetate => fructose-6P (M00003)
  Glycolysis (Embden-Meyerhof pathway), glucose => pyruvate (M00001)
  Pyruvate oxidation, pyruvate => acetyl-CoA (M00307)

Related pathways
  Citrate cycle (TCA cycle); Pentose phosphate pathway; Starch and sucrose metabolism; Pyruvate metabolism; Propanoate metabolism; Carbon fixation by Calvin cycle
